5-methoxycarbonylmethyl-2-thiouridine-tRNA biosynthesis in Drosophila mojavensis

Class: tRNA modification. Proteins placed by automatic annotation (unreviewed entries).

Member: tRNA carboxymethyluridine synthase (EC 2.3.1.311). Genes: Dmoj\GI22150 (Dmoj_GI22150, B4KER3)
  uridine(34) in tRNA + acetyl-CoA + S-adenosyl-L-methionine + H2O = 5-(carboxymethyl)uridine(34) in tRNA + 5'-deoxyadenosine + L-methionine + CoA + 2 H(+) [RHEA:61020]
Other members. Genes: Dmoj\GI24070 (Dmoj_GI24070, B4K5N3), Dmoj\GI23250 (Dmoj_GI23250, B4KA86), Dmoj\GI19340 (Dmoj_GI19340, B4KN16), Dmoj\GI21177 (Dmoj_GI21177, B4KT72), Dmoj\GI13164 (Dmoj_GI13164, B4KV07), Dmoj\GI19452 (Dmoj_GI19452, A0A0Q9XK07)
